Phosphatidylethanolamine biosynthesis in Parapusillimonas granuli

Class: Phospholipid metabolism. Proteins placed by automatic annotation (unreviewed entries).

Sub-pathway: phosphatidylethanolamine from CDP-diacylglycerol
Step 2 of 2: phosphatidylserine decarboxylase (EC 4.1.1.65). Genes: psd (H0A72_07810, A0A853FX88)
  a 1,2-diacyl-sn-glycero-3-phospho-L-serine + H(+) = a 1,2-diacyl-sn-glycero-3-phosphoethanolamine + CO2 [RHEA:20828]
